Protein biosynthesis > organelle machinery > mitochondrial ribosome > large ribosomal subunit proteome > component mtRPL14
Oryza sativa ssp. indica, MapMan bin assignment (PLAZA 5.0)

Identifier: 17.7.1.1.13
Parent bin: Protein biosynthesis > organelle machinery > mitochondrial ribosome > large ribosomal subunit proteome

Genes assigned to this bin (2):
- OsR498G1221328600.01
- OsR498G1222107000.01
